Tropane, piperidine and pyridine alkaloid biosynthesis - Oculina patagonica
KEGG pathway opg00960
Organism: Oculina patagonica
Genes are placed on KEGG's reference pathway by orthology. The organism may not use every step.
Only part of this genome's gene assignments is listed here.
Class: Metabolism > Biosynthesis of other secondary metabolites

## Reactions
L-Phenylalanine <=> Phenylpyruvate. L-Phenylalanine + 2-Oxoglutarate <=> Phenylpyruvate + L-Glutamate (R00694, EC 2.6.1.9). Catalysed by histidinol-phosphate aminotransferase: LOC144642942 (144642942).
